Valine, leucine, and isoleucine metabolism in Nitrospirillum amazonense CBAmc CBAmC
Subsystem of EMBL GEMs Nitrospirillum amazonense CBAmc CBAmC, a genome-scale metabolic model of Nitrospirillum amazonense CBAmc CBAmC. It holds 21 reactions and 25 genes.
The model file names no subsystems; reactions are grouped by the subsystem or pathway that their identifiers have in BiGG, VMH, KEGG or MetaCyc, so a group may be only a fragment of its pathway.

1. 3-hydroxyisobutyryl-CoA hydrolase, EC 3.1.2.4
   H2O + (S)-3-Hydroxyisobutyryl-CoA -> CoA + H+ + 3-Hydroxy-2-methylpropanoate  (cytosol)
   Genes: WP_004274066.1

2. 3-hydroxyisobutyrate dehydrogenase, EC 1.1.1.35
   NAD+ + 3-Hydroxy-2-methylpropanoate -> H+ + NADH + (S)-Methylmalonate semialdehyde  (cytosol)
   Genes: WP_088875117.1

3. Acetolactate synthase, EC 2.2.1.6
   H+ + 2 Pyruvate -> (S)-2-Acetolactate + CO2  (cytosol)
   Genes: WP_040849681.1 and WP_040849688.1

4. Ketol-acid reductoisomerase (2,3-dihydroxy-3-methylbutanoate), EC 1.1.1.86
   (R)-2,3-Dihydroxy-3-methylbutanoate + NADP+ <-> (S)-2-Acetolactate + H+ + NADPH  (cytosol)
   Genes: WP_040849682.1

5. Acyl CoA dehydrogenase  isobutyryl CoA, EC 1.3.99.2
   O2 + 2 Isobutyryl-CoA -> 2 H2O + 2 2-Methylprop-2-enoyl-CoA  (cytosol)
   Genes: WP_088872773.1 or WP_088873473.1

6. Dihydroxy-acid dehydratase (2,3-dihydroxy-3-methylbutanoate), EC 4.2.1.9
   (R)-2,3-Dihydroxy-3-methylbutanoate -> 3-Methyl-2-oxobutanoate + H2O  (cytosol)
   Genes: WP_088873057.1 or WP_088874259.1 or WP_088875132.1

7. 2-isopropylmalate synthase, EC 2.3.3.13
   3-Methyl-2-oxobutanoate + Acetyl-CoA + H2O -> 3-Carboxy-3-hydroxy-4-methylpentanoate + CoA + H+  (cytosol)
   Genes: WP_004274240.1 or WP_088871058.1 or WP_088871348.1

8. 2-isopropylmalate hydratase, EC 4.2.1.33
   2-Isopropylmaleate + H2O <-> 3-Carboxy-3-hydroxy-4-methylpentanoate  (cytosol)
   Genes: WP_088870607.1 or (WP_040849669.1 and WP_088870607.1) or (WP_088870607.1 and WP_088875678.1) or (WP_088873858.1 and WP_088875678.1)

9. Valine dehydrogenase, EC 1.4.1.23, 1.4.1.9
   H2O + NAD+ + L-Valine <-> 3-Methyl-2-oxobutanoate + H+ + NADH + Ammonium  (cytosol)
   Genes: WP_088871021.1

10. Valine transaminase, EC 2.6.1.6
   2-Oxoglutarate + L-Valine <-> 3-Methyl-2-oxobutanoate + L-Glutamate  (cytosol)
   Genes: WP_088870938.1 or WP_088874992.1

11. Isoleucine transaminase, EC 2.6.1.42
   2-Oxoglutarate + L-Isoleucine <-> (S)-3-Methyl-2-oxopentanoate + L-Glutamate  (cytosol)
   Genes: WP_088870938.1 or WP_088874992.1

12. Leucine transaminase, EC 2.6.1.67
   2-Oxoglutarate + L-Leucine <-> 4-Methyl-2-oxopentanoate + L-Glutamate  (cytosol)
   Genes: WP_088870938.1 or WP_088874992.1

13. Leucine transaminase (irreversible), EC 2.6.1.67
   4-Methyl-2-oxopentanoate + L-Glutamate -> 2-Oxoglutarate + L-Leucine  (cytosol)
   Genes: WP_088873060.1

14. L leucine dehydrogenase, EC 1.4.1.9
   H2O + L-Leucine + NAD+ <-> 4-Methyl-2-oxopentanoate + H+ + NADH + Ammonium  (cytosol)
   Genes: WP_088871021.1

15. 3-isopropylmalate dehydrogenase, EC 1.1.1.85
   3-Carboxy-2-hydroxy-4-methylpentanoate + NAD+ -> 3-Carboxy-4-methyl-2-oxopentanoate + H+ + NADH  (cytosol)
   Genes: WP_088871988.1

16. 2-Oxo-4-methyl-3-carboxypentanoate decarboxylation, EC 1.1.1.85
   3-Carboxy-4-methyl-2-oxopentanoate + H+ -> 4-Methyl-2-oxopentanoate + CO2  (cytosol)
   Genes: none (spontaneous)

17. 3-isopropylmalate dehydratase, EC 4.2.1.33
   3-Carboxy-2-hydroxy-4-methylpentanoate <-> 2-Isopropylmaleate + H2O  (cytosol)
   Genes: WP_088870607.1 or (WP_040849669.1 and WP_088870607.1) or (WP_088870607.1 and WP_088875678.1) or (WP_088873858.1 and WP_088875678.1)

18. L-threonine deaminase, EC 4.3.1.19
   L-Threonine -> 2-Oxobutanoate + Ammonium  (cytosol)
   Genes: WP_004271504.1 or WP_088872753.1 or WP_088875048.1

19. 2-aceto-2-hydroxybutanoate synthase, EC 2.2.1.6
   2-Oxobutanoate + H+ + Pyruvate -> (S)-2-Aceto-2-hydroxybutanoate + CO2  (cytosol)
   Genes: WP_040849681.1 and WP_040849688.1

20. Ketol-acid reductoisomerase (2-Acetolactate), EC 1.1.1.86
   (S)-2-Aceto-2-hydroxybutanoate + H+ + NADPH <-> (R)-2,3-Dihydroxy-3-methylpentanoate + NADP+  (cytosol)
   Genes: WP_040849682.1

21. Dihydroxy-acid dehydratase (2,3-dihydroxy-3-methylpentanoate), EC 4.2.1.9
   (R)-2,3-Dihydroxy-3-methylpentanoate -> (S)-3-Methyl-2-oxopentanoate + H2O  (cytosol)
   Genes: WP_088873057.1 or WP_088874259.1 or WP_088875132.1

Genes: WP_004274066.1, WP_040849681.1, WP_040849688.1, WP_088872773.1, WP_088873473.1, WP_088873057.1, WP_088874259.1, WP_088875132.1, WP_088875117.1, WP_088870938.1, WP_088874992.1, WP_088871988.1, WP_088870607.1, WP_040849669.1, WP_088875678.1, WP_088873858.1, WP_004274240.1, WP_088871058.1, WP_088871348.1, WP_040849682.1, WP_088873060.1, WP_088871021.1, WP_004271504.1, WP_088872753.1, WP_088875048.1